# SapurV1A.0578s0130 targets (part 1 of 8)

Organism: Salix purpurea
Source: PlantRegMap
Method: promoter scan with the factor's binding motif, no further support

Genes with the motif in their promoter (11373):
SapurV1A.0001s0010, SapurV1A.0001s0020, SapurV1A.0001s0040, SapurV1A.0001s0050, SapurV1A.0001s0060, SapurV1A.0001s0080, SapurV1A.0001s0110, SapurV1A.0001s0160, SapurV1A.0001s0170, SapurV1A.0001s0190, SapurV1A.0001s0220, SapurV1A.0001s0270, SapurV1A.0001s0320, SapurV1A.0001s0390, SapurV1A.0001s0430, SapurV1A.0001s0440, SapurV1A.0001s0450, SapurV1A.0001s0480, SapurV1A.0001s0500, SapurV1A.0001s0530, SapurV1A.0001s0580, SapurV1A.0001s0700, SapurV1A.0001s0730, SapurV1A.0001s0760, SapurV1A.0001s0790,
SapurV1A.0001s0800, SapurV1A.0001s0810, SapurV1A.0001s0820, SapurV1A.0001s0830, SapurV1A.0001s0880, SapurV1A.0001s0890, SapurV1A.0001s0900, SapurV1A.0001s0910, SapurV1A.0001s0960, SapurV1A.0001s0970, SapurV1A.0001s0990, SapurV1A.0001s1000, SapurV1A.0001s1080, SapurV1A.0001s1110, SapurV1A.0001s1120, SapurV1A.0001s1160, SapurV1A.0001s1180, SapurV1A.0001s1210, SapurV1A.0001s1270, SapurV1A.0001s1290, SapurV1A.0001s1350, SapurV1A.0001s1390, SapurV1A.0001s1400, SapurV1A.0001s1420, SapurV1A.0001s1480,
SapurV1A.0001s1540, SapurV1A.0001s1570, SapurV1A.0001s1660, SapurV1A.0001s1670, SapurV1A.0001s1680, SapurV1A.0001s1700, SapurV1A.0001s1740, SapurV1A.0001s1760, SapurV1A.0001s1770, SapurV1A.0001s1800, SapurV1A.0001s1810, SapurV1A.0001s1870, SapurV1A.0001s1880, SapurV1A.0001s1900, SapurV1A.0001s1930, SapurV1A.0001s1970, SapurV1A.0001s1990, SapurV1A.0001s2020, SapurV1A.0001s2040, SapurV1A.0001s2060, SapurV1A.0001s2090, SapurV1A.0001s2100, SapurV1A.0001s2140, SapurV1A.0001s2180, SapurV1A.0001s2190,
SapurV1A.0001s2200, SapurV1A.0001s2250, SapurV1A.0001s2270, SapurV1A.0001s2320, SapurV1A.0001s2340, SapurV1A.0001s2370, SapurV1A.0001s2420, SapurV1A.0001s2450, SapurV1A.0001s2460, SapurV1A.0001s2480, SapurV1A.0001s2520, SapurV1A.0001s2620, SapurV1A.0001s2640, SapurV1A.0001s2670, SapurV1A.0001s2680, SapurV1A.0001s2690, SapurV1A.0001s2710, SapurV1A.0001s2730, SapurV1A.0001s2740, SapurV1A.0001s2830, SapurV1A.0001s2870, SapurV1A.0001s2880, SapurV1A.0001s2920, SapurV1A.0001s2930, SapurV1A.0002s0020,
SapurV1A.0002s0030, SapurV1A.0002s0060, SapurV1A.0002s0110, SapurV1A.0002s0130, SapurV1A.0002s0140, SapurV1A.0002s0160, SapurV1A.0002s0200, SapurV1A.0002s0230, SapurV1A.0002s0240, SapurV1A.0002s0420, SapurV1A.0002s0430, SapurV1A.0002s0450, SapurV1A.0002s0490, SapurV1A.0002s0500, SapurV1A.0002s0520, SapurV1A.0002s0540, SapurV1A.0002s0570, SapurV1A.0002s0600, SapurV1A.0002s0630, SapurV1A.0002s0650, SapurV1A.0002s0670, SapurV1A.0002s0680, SapurV1A.0002s0720, SapurV1A.0002s0740, SapurV1A.0002s0770,
SapurV1A.0002s0820, SapurV1A.0002s0840, SapurV1A.0002s0860, SapurV1A.0002s0900, SapurV1A.0002s0970, SapurV1A.0002s1060, SapurV1A.0002s1070, SapurV1A.0002s1080, SapurV1A.0002s1090, SapurV1A.0002s1150, SapurV1A.0002s1180, SapurV1A.0002s1190, SapurV1A.0002s1200, SapurV1A.0002s1210, SapurV1A.0002s1240, SapurV1A.0003s0060, SapurV1A.0003s0090, SapurV1A.0003s0100, SapurV1A.0003s0120, SapurV1A.0003s0140, SapurV1A.0003s0150, SapurV1A.0003s0190, SapurV1A.0003s0200, SapurV1A.0003s0210, SapurV1A.0003s0310,
SapurV1A.0003s0320, SapurV1A.0003s0330, SapurV1A.0003s0360, SapurV1A.0003s0380, SapurV1A.0003s0430, SapurV1A.0003s0440, SapurV1A.0003s0470, SapurV1A.0003s0480, SapurV1A.0003s0500, SapurV1A.0003s0530, SapurV1A.0003s0570, SapurV1A.0003s0590, SapurV1A.0003s0600, SapurV1A.0003s0620, SapurV1A.0003s0690, SapurV1A.0003s0700, SapurV1A.0003s0710, SapurV1A.0003s0720, SapurV1A.0003s0740, SapurV1A.0003s0760, SapurV1A.0003s0790, SapurV1A.0003s0810, SapurV1A.0003s0830, SapurV1A.0003s0870, SapurV1A.0003s0880,
SapurV1A.0003s0910, SapurV1A.0003s0920, SapurV1A.0003s0930, SapurV1A.0003s0970, SapurV1A.0003s1010, SapurV1A.0003s1040, SapurV1A.0004s0100, SapurV1A.0004s0110, SapurV1A.0004s0150, SapurV1A.0004s0200, SapurV1A.0004s0210, SapurV1A.0004s0250, SapurV1A.0004s0260, SapurV1A.0004s0270, SapurV1A.0004s0280, SapurV1A.0004s0290, SapurV1A.0004s0320, SapurV1A.0004s0330, SapurV1A.0004s0360, SapurV1A.0004s0370, SapurV1A.0004s0410, SapurV1A.0004s0470, SapurV1A.0004s0510, SapurV1A.0004s0550, SapurV1A.0004s0560,
SapurV1A.0004s0580, SapurV1A.0004s0590, SapurV1A.0004s0630, SapurV1A.0004s0640, SapurV1A.0004s0660, SapurV1A.0004s0670, SapurV1A.0004s0740, SapurV1A.0004s0810, SapurV1A.0004s0880, SapurV1A.0004s0900, SapurV1A.0004s0940, SapurV1A.0004s0950, SapurV1A.0004s0970, SapurV1A.0004s1060, SapurV1A.0004s1070, SapurV1A.0004s1120, SapurV1A.0004s1140, SapurV1A.0004s1160, SapurV1A.0004s1180, SapurV1A.0004s1200, SapurV1A.0004s1240, SapurV1A.0004s1260, SapurV1A.0004s1300, SapurV1A.0004s1310, SapurV1A.0004s1320,
SapurV1A.0005s0020, SapurV1A.0005s0040, SapurV1A.0005s0100, SapurV1A.0005s0130, SapurV1A.0005s0150, SapurV1A.0005s0170, SapurV1A.0005s0230, SapurV1A.0005s0250, SapurV1A.0005s0270, SapurV1A.0005s0280, SapurV1A.0005s0290, SapurV1A.0005s0410, SapurV1A.0005s0420, SapurV1A.0005s0430, SapurV1A.0005s0450, SapurV1A.0005s0460, SapurV1A.0005s0480, SapurV1A.0005s0490, SapurV1A.0005s0500, SapurV1A.0005s0510, SapurV1A.0005s0580, SapurV1A.0005s0590, SapurV1A.0005s0680, SapurV1A.0005s0770, SapurV1A.0005s0800,
SapurV1A.0005s0850, SapurV1A.0005s0880, SapurV1A.0005s0890, SapurV1A.0005s0930, SapurV1A.0005s0950, SapurV1A.0005s0960, SapurV1A.0005s0970, SapurV1A.0005s0980, SapurV1A.0005s1030, SapurV1A.0005s1050, SapurV1A.0005s1080, SapurV1A.0005s1100, SapurV1A.0005s1150, SapurV1A.0005s1160, SapurV1A.0005s1260, SapurV1A.0005s1280, SapurV1A.0005s1290, SapurV1A.0005s1310, SapurV1A.0005s1370, SapurV1A.0006s0030, SapurV1A.0006s0080, SapurV1A.0006s0090, SapurV1A.0006s0230, SapurV1A.0006s0260, SapurV1A.0006s0270,
SapurV1A.0006s0290, SapurV1A.0006s0330, SapurV1A.0006s0350, SapurV1A.0006s0390, SapurV1A.0006s0440, SapurV1A.0006s0450, SapurV1A.0006s0490, SapurV1A.0006s0630, SapurV1A.0006s0640, SapurV1A.0006s0660, SapurV1A.0006s0680, SapurV1A.0006s0720, SapurV1A.0006s0730, SapurV1A.0006s0780, SapurV1A.0006s0790, SapurV1A.0006s0820, SapurV1A.0006s0830, SapurV1A.0006s0860, SapurV1A.0006s0870, SapurV1A.0006s0910, SapurV1A.0006s0940, SapurV1A.0006s1010, SapurV1A.0006s1050, SapurV1A.0006s1060, SapurV1A.0006s1090,
SapurV1A.0006s1120, SapurV1A.0006s1160, SapurV1A.0006s1180, SapurV1A.0006s1190, SapurV1A.0006s1200, SapurV1A.0006s1220, SapurV1A.0006s1270, SapurV1A.0006s1360, SapurV1A.0006s1410, SapurV1A.0006s1450, SapurV1A.0006s1460, SapurV1A.0006s1530, SapurV1A.0006s1540, SapurV1A.0007s0020, SapurV1A.0007s0140, SapurV1A.0007s0190, SapurV1A.0007s0210, SapurV1A.0007s0250, SapurV1A.0007s0310, SapurV1A.0007s0330, SapurV1A.0007s0350, SapurV1A.0007s0360, SapurV1A.0007s0420, SapurV1A.0007s0430, SapurV1A.0007s0470,
SapurV1A.0007s0480, SapurV1A.0007s0530, SapurV1A.0007s0540, SapurV1A.0007s0650, SapurV1A.0007s0680, SapurV1A.0007s0760, SapurV1A.0007s0770, SapurV1A.0007s0810, SapurV1A.0007s0820, SapurV1A.0007s0850, SapurV1A.0007s0910, SapurV1A.0007s0920, SapurV1A.0007s0940, SapurV1A.0007s0960, SapurV1A.0007s0970, SapurV1A.0007s0980, SapurV1A.0007s1000, SapurV1A.0007s1030, SapurV1A.0007s1040, SapurV1A.0007s1080, SapurV1A.0007s1090, SapurV1A.0007s1100, SapurV1A.0007s1120, SapurV1A.0007s1160, SapurV1A.0007s1230,
SapurV1A.0008s0060, SapurV1A.0008s0080, SapurV1A.0008s0120, SapurV1A.0008s0180, SapurV1A.0008s0210, SapurV1A.0008s0240, SapurV1A.0008s0260, SapurV1A.0008s0340, SapurV1A.0008s0350, SapurV1A.0008s0430, SapurV1A.0008s0440, SapurV1A.0008s0470, SapurV1A.0008s0500, SapurV1A.0008s0520, SapurV1A.0008s0560, SapurV1A.0008s0570, SapurV1A.0008s0600, SapurV1A.0008s0750, SapurV1A.0008s0760, SapurV1A.0008s0770, SapurV1A.0008s0910, SapurV1A.0008s0930, SapurV1A.0008s0940, SapurV1A.0008s0950, SapurV1A.0008s0990,
SapurV1A.0008s1050, SapurV1A.0008s1060, SapurV1A.0008s1070, SapurV1A.0009s0010, SapurV1A.0009s0020, SapurV1A.0009s0040, SapurV1A.0009s0050, SapurV1A.0009s0080, SapurV1A.0009s0090, SapurV1A.0009s0140, SapurV1A.0009s0170, SapurV1A.0009s0210, SapurV1A.0009s0220, SapurV1A.0009s0230, SapurV1A.0009s0250, SapurV1A.0009s0290, SapurV1A.0009s0300, SapurV1A.0009s0330, SapurV1A.0009s0400, SapurV1A.0009s0440, SapurV1A.0009s0460, SapurV1A.0009s0470, SapurV1A.0009s0480, SapurV1A.0009s0500, SapurV1A.0009s0520,
SapurV1A.0009s0550, SapurV1A.0009s0560, SapurV1A.0009s0630, SapurV1A.0009s0640, SapurV1A.0009s0730, SapurV1A.0009s0750, SapurV1A.0009s0770, SapurV1A.0009s0780, SapurV1A.0009s0820, SapurV1A.0009s0860, SapurV1A.0009s0900, SapurV1A.0009s0910, SapurV1A.0009s1000, SapurV1A.0009s1040, SapurV1A.0009s1090, SapurV1A.0009s1100, SapurV1A.0009s1110, SapurV1A.0009s1120, SapurV1A.0009s1130, SapurV1A.0009s1160, SapurV1A.0009s1180, SapurV1A.0009s1240, SapurV1A.0009s1260, SapurV1A.0009s1280, SapurV1A.0009s1330,
SapurV1A.0009s1350, SapurV1A.0009s1400, SapurV1A.0010s0040, SapurV1A.0010s0050, SapurV1A.0010s0060, SapurV1A.0010s0070, SapurV1A.0010s0080, SapurV1A.0010s0120, SapurV1A.0010s0140, SapurV1A.0010s0160, SapurV1A.0010s0200, SapurV1A.0010s0220, SapurV1A.0010s0250, SapurV1A.0010s0260, SapurV1A.0010s0270, SapurV1A.0010s0280, SapurV1A.0010s0300, SapurV1A.0010s0430, SapurV1A.0010s0440, SapurV1A.0010s0460, SapurV1A.0010s0500, SapurV1A.0010s0510, SapurV1A.0010s0520, SapurV1A.0010s0560, SapurV1A.0010s0570,
SapurV1A.0010s0680, SapurV1A.0010s0720, SapurV1A.0010s0760, SapurV1A.0010s0840, SapurV1A.0010s0910, SapurV1A.0010s0920, SapurV1A.0010s0930, SapurV1A.0010s0980, SapurV1A.0010s0990, SapurV1A.0010s1010, SapurV1A.0010s1020, SapurV1A.0010s1040, SapurV1A.0010s1060, SapurV1A.0010s1070, SapurV1A.0010s1090, SapurV1A.0010s1130, SapurV1A.0010s1160, SapurV1A.0010s1180, SapurV1A.0010s1260, SapurV1A.0011s0030, SapurV1A.0011s0040, SapurV1A.0011s0080, SapurV1A.0011s0140, SapurV1A.0011s0150, SapurV1A.0011s0160,
SapurV1A.0011s0170, SapurV1A.0011s0180, SapurV1A.0011s0210, SapurV1A.0011s0270, SapurV1A.0011s0280, SapurV1A.0011s0390, SapurV1A.0011s0420, SapurV1A.0011s0430, SapurV1A.0011s0570, SapurV1A.0011s0590, SapurV1A.0011s0600, SapurV1A.0011s0620, SapurV1A.0011s0720, SapurV1A.0011s0750, SapurV1A.0011s0770, SapurV1A.0011s0780, SapurV1A.0011s0840, SapurV1A.0011s0850, SapurV1A.0011s0870, SapurV1A.0012s0040, SapurV1A.0012s0050, SapurV1A.0012s0070, SapurV1A.0012s0080, SapurV1A.0012s0090, SapurV1A.0012s0120,
SapurV1A.0012s0180, SapurV1A.0012s0240, SapurV1A.0012s0260, SapurV1A.0012s0280, SapurV1A.0012s0340, SapurV1A.0012s0360, SapurV1A.0012s0410, SapurV1A.0012s0430, SapurV1A.0012s0460, SapurV1A.0012s0470, SapurV1A.0012s0480, SapurV1A.0012s0570, SapurV1A.0012s0600, SapurV1A.0012s0640, SapurV1A.0012s0650, SapurV1A.0012s0660, SapurV1A.0012s0670, SapurV1A.0012s0680, SapurV1A.0012s0700, SapurV1A.0012s0710, SapurV1A.0012s0720, SapurV1A.0012s0750, SapurV1A.0012s0820, SapurV1A.0012s0830, SapurV1A.0012s0870,
SapurV1A.0012s0880, SapurV1A.0012s0960, SapurV1A.0012s0980, SapurV1A.0012s1020, SapurV1A.0012s1040, SapurV1A.0013s0030, SapurV1A.0013s0060, SapurV1A.0013s0070, SapurV1A.0013s0110, SapurV1A.0013s0120, SapurV1A.0013s0130, SapurV1A.0013s0160, SapurV1A.0013s0180, SapurV1A.0013s0200, SapurV1A.0013s0220, SapurV1A.0013s0240, SapurV1A.0013s0260, SapurV1A.0013s0300, SapurV1A.0013s0390, SapurV1A.0013s0430, SapurV1A.0013s0450, SapurV1A.0013s0470, SapurV1A.0013s0480, SapurV1A.0013s0490, SapurV1A.0013s0510,
SapurV1A.0013s0570, SapurV1A.0013s0580, SapurV1A.0013s0590, SapurV1A.0013s0630, SapurV1A.0013s0640, SapurV1A.0013s0660, SapurV1A.0013s0720, SapurV1A.0013s0730, SapurV1A.0013s0740, SapurV1A.0013s0750, SapurV1A.0013s0770, SapurV1A.0013s0860, SapurV1A.0013s0880, SapurV1A.0013s0890, SapurV1A.0013s0920, SapurV1A.0013s0950, SapurV1A.0013s0980, SapurV1A.0013s1070, SapurV1A.0013s1080, SapurV1A.0013s1100, SapurV1A.0013s1110, SapurV1A.0013s1130, SapurV1A.0014s0030, SapurV1A.0014s0090, SapurV1A.0014s0100,
SapurV1A.0014s0120, SapurV1A.0014s0130, SapurV1A.0014s0160, SapurV1A.0014s0210, SapurV1A.0014s0240, SapurV1A.0014s0290, SapurV1A.0014s0300, SapurV1A.0014s0360, SapurV1A.0014s0380, SapurV1A.0014s0390, SapurV1A.0014s0410, SapurV1A.0014s0440, SapurV1A.0014s0500, SapurV1A.0014s0560, SapurV1A.0014s0590, SapurV1A.0014s0630, SapurV1A.0014s0670, SapurV1A.0014s0680, SapurV1A.0014s0690, SapurV1A.0014s0710, SapurV1A.0014s0720, SapurV1A.0014s0760, SapurV1A.0014s0790, SapurV1A.0014s0800, SapurV1A.0014s0820,
SapurV1A.0014s0870, SapurV1A.0014s0880, SapurV1A.0014s0920, SapurV1A.0014s0940, SapurV1A.0014s0960, SapurV1A.0014s1000, SapurV1A.0014s1040, SapurV1A.0014s1100, SapurV1A.0014s1110, SapurV1A.0014s1120, SapurV1A.0014s1190, SapurV1A.0014s1200, SapurV1A.0014s1220, SapurV1A.0014s1230, SapurV1A.0014s1240, SapurV1A.0014s1250, SapurV1A.0014s1260, SapurV1A.0014s1270, SapurV1A.0015s0010, SapurV1A.0015s0040, SapurV1A.0015s0050, SapurV1A.0015s0090, SapurV1A.0015s0120, SapurV1A.0015s0140, SapurV1A.0015s0150,
SapurV1A.0015s0160, SapurV1A.0015s0210, SapurV1A.0015s0270, SapurV1A.0015s0290, SapurV1A.0015s0340, SapurV1A.0015s0360, SapurV1A.0015s0370, SapurV1A.0015s0410, SapurV1A.0015s0430, SapurV1A.0015s0470, SapurV1A.0015s0520, SapurV1A.0015s0580, SapurV1A.0015s0610, SapurV1A.0015s0630, SapurV1A.0015s0680, SapurV1A.0015s0690, SapurV1A.0015s0700, SapurV1A.0015s0710, SapurV1A.0015s0750, SapurV1A.0015s0760, SapurV1A.0015s0770, SapurV1A.0015s0790, SapurV1A.0015s0800, SapurV1A.0015s0850, SapurV1A.0015s0890,
SapurV1A.0015s0950, SapurV1A.0015s0990, SapurV1A.0015s1000, SapurV1A.0016s0010, SapurV1A.0016s0040, SapurV1A.0016s0050, SapurV1A.0016s0090, SapurV1A.0016s0110, SapurV1A.0016s0150, SapurV1A.0016s0160, SapurV1A.0016s0190, SapurV1A.0016s0220, SapurV1A.0016s0230, SapurV1A.0016s0260, SapurV1A.0016s0270, SapurV1A.0016s0280, SapurV1A.0016s0340, SapurV1A.0016s0380, SapurV1A.0016s0410, SapurV1A.0016s0500, SapurV1A.0016s0510, SapurV1A.0016s0520, SapurV1A.0016s0540, SapurV1A.0016s0550, SapurV1A.0016s0560,
SapurV1A.0016s0640, SapurV1A.0016s0660, SapurV1A.0016s0680, SapurV1A.0016s0770, SapurV1A.0016s0800, SapurV1A.0016s0810, SapurV1A.0016s0840, SapurV1A.0016s0920, SapurV1A.0016s1010, SapurV1A.0016s1020, SapurV1A.0016s1050, SapurV1A.0016s1060, SapurV1A.0016s1070, SapurV1A.0016s1160, SapurV1A.0016s1190, SapurV1A.0016s1260, SapurV1A.0016s1320, SapurV1A.0017s0040, SapurV1A.0017s0080, SapurV1A.0017s0090, SapurV1A.0017s0100, SapurV1A.0017s0150, SapurV1A.0017s0180, SapurV1A.0017s0190, SapurV1A.0017s0210,
SapurV1A.0017s0230, SapurV1A.0017s0240, SapurV1A.0017s0310, SapurV1A.0017s0320, SapurV1A.0017s0330, SapurV1A.0017s0390, SapurV1A.0017s0470, SapurV1A.0017s0490, SapurV1A.0017s0540, SapurV1A.0017s0550, SapurV1A.0017s0600, SapurV1A.0017s0620, SapurV1A.0017s0640, SapurV1A.0017s0650, SapurV1A.0017s0670, SapurV1A.0017s0680, SapurV1A.0017s0710, SapurV1A.0017s0740, SapurV1A.0017s0750, SapurV1A.0017s0780, SapurV1A.0017s0790, SapurV1A.0017s0870, SapurV1A.0017s0880, SapurV1A.0017s0950, SapurV1A.0017s0960,
SapurV1A.0017s0980, SapurV1A.0017s1020, SapurV1A.0017s1030, SapurV1A.0017s1070, SapurV1A.0017s1090, SapurV1A.0017s1120, SapurV1A.0017s1140, SapurV1A.0018s0010, SapurV1A.0018s0020, SapurV1A.0018s0030, SapurV1A.0018s0060, SapurV1A.0018s0110, SapurV1A.0018s0220, SapurV1A.0018s0280, SapurV1A.0018s0330, SapurV1A.0018s0340, SapurV1A.0018s0370, SapurV1A.0018s0390, SapurV1A.0018s0420, SapurV1A.0018s0430, SapurV1A.0018s0450, SapurV1A.0018s0460, SapurV1A.0018s0470, SapurV1A.0018s0480, SapurV1A.0018s0540,
SapurV1A.0018s0550, SapurV1A.0018s0600, SapurV1A.0018s0680, SapurV1A.0018s0690, SapurV1A.0018s0720, SapurV1A.0018s0730, SapurV1A.0018s0740, SapurV1A.0018s0850, SapurV1A.0018s0880, SapurV1A.0018s0890, SapurV1A.0018s0900, SapurV1A.0019s0020, SapurV1A.0019s0030, SapurV1A.0019s0090, SapurV1A.0019s0120, SapurV1A.0019s0150, SapurV1A.0019s0180, SapurV1A.0019s0190, SapurV1A.0019s0260, SapurV1A.0019s0270, SapurV1A.0019s0300, SapurV1A.0019s0340, SapurV1A.0019s0360, SapurV1A.0019s0370, SapurV1A.0019s0400,
SapurV1A.0019s0420, SapurV1A.0019s0440, SapurV1A.0019s0490, SapurV1A.0019s0500, SapurV1A.0019s0510, SapurV1A.0019s0520, SapurV1A.0019s0560, SapurV1A.0019s0610, SapurV1A.0019s0620, SapurV1A.0019s0630, SapurV1A.0019s0720, SapurV1A.0019s0760, SapurV1A.0019s0770, SapurV1A.0019s0800, SapurV1A.0019s0830, SapurV1A.0019s0840, SapurV1A.0019s0860, SapurV1A.0019s0900, SapurV1A.0019s0910, SapurV1A.0019s0930, SapurV1A.0019s0950, SapurV1A.0019s1010, SapurV1A.0019s1050, SapurV1A.0019s1060, SapurV1A.0019s1070,
SapurV1A.0019s1100, SapurV1A.0019s1110, SapurV1A.0019s1150, SapurV1A.0019s1160, SapurV1A.0020s0030, SapurV1A.0020s0040, SapurV1A.0020s0060, SapurV1A.0020s0100, SapurV1A.0020s0160, SapurV1A.0020s0300, SapurV1A.0020s0310, SapurV1A.0020s0330, SapurV1A.0020s0340, SapurV1A.0020s0390, SapurV1A.0020s0400, SapurV1A.0020s0410, SapurV1A.0020s0420, SapurV1A.0020s0440, SapurV1A.0020s0450, SapurV1A.0020s0460, SapurV1A.0020s0540, SapurV1A.0020s0590, SapurV1A.0020s0600, SapurV1A.0020s0720, SapurV1A.0020s0740,
SapurV1A.0021s0020, SapurV1A.0021s0060, SapurV1A.0021s0080, SapurV1A.0021s0090, SapurV1A.0021s0140, SapurV1A.0021s0200, SapurV1A.0021s0290, SapurV1A.0021s0310, SapurV1A.0021s0330, SapurV1A.0021s0360, SapurV1A.0021s0460, SapurV1A.0021s0470, SapurV1A.0021s0520, SapurV1A.0021s0540, SapurV1A.0021s0570, SapurV1A.0021s0610, SapurV1A.0021s0620, SapurV1A.0021s0630, SapurV1A.0021s0640, SapurV1A.0021s0650, SapurV1A.0021s0670, SapurV1A.0021s0690, SapurV1A.0021s0720, SapurV1A.0021s0730, SapurV1A.0021s0740,
SapurV1A.0021s0760, SapurV1A.0021s0770, SapurV1A.0021s0800, SapurV1A.0021s0820, SapurV1A.0021s0830, SapurV1A.0021s0840, SapurV1A.0021s0850, SapurV1A.0021s0860, SapurV1A.0021s0930, SapurV1A.0021s0950, SapurV1A.0021s0990, SapurV1A.0022s0010, SapurV1A.0022s0020, SapurV1A.0022s0030, SapurV1A.0022s0060, SapurV1A.0022s0110, SapurV1A.0022s0150, SapurV1A.0022s0190, SapurV1A.0022s0200, SapurV1A.0022s0220, SapurV1A.0022s0230, SapurV1A.0022s0240, SapurV1A.0022s0280, SapurV1A.0022s0290, SapurV1A.0022s0350,
SapurV1A.0022s0380, SapurV1A.0022s0390, SapurV1A.0022s0430, SapurV1A.0022s0470, SapurV1A.0022s0480, SapurV1A.0022s0510, SapurV1A.0022s0620, SapurV1A.0022s0660, SapurV1A.0022s0670, SapurV1A.0023s0010, SapurV1A.0023s0030, SapurV1A.0023s0040, SapurV1A.0023s0090, SapurV1A.0023s0180, SapurV1A.0023s0280, SapurV1A.0023s0350, SapurV1A.0023s0380, SapurV1A.0023s0390, SapurV1A.0023s0400, SapurV1A.0023s0410, SapurV1A.0023s0430, SapurV1A.0023s0450, SapurV1A.0023s0460, SapurV1A.0023s0530, SapurV1A.0023s0580,
SapurV1A.0023s0610, SapurV1A.0023s0670, SapurV1A.0023s0730, SapurV1A.0023s0750, SapurV1A.0023s0790, SapurV1A.0023s0820, SapurV1A.0023s0840, SapurV1A.0023s0910, SapurV1A.0023s1080, SapurV1A.0024s0080, SapurV1A.0024s0140, SapurV1A.0024s0150, SapurV1A.0024s0210, SapurV1A.0024s0240, SapurV1A.0024s0320, SapurV1A.0024s0390, SapurV1A.0024s0400, SapurV1A.0024s0440, SapurV1A.0024s0460, SapurV1A.0024s0490, SapurV1A.0024s0520, SapurV1A.0024s0560, SapurV1A.0024s0580, SapurV1A.0024s0690, SapurV1A.0024s0750,
SapurV1A.0024s0800, SapurV1A.0025s0020, SapurV1A.0025s0040, SapurV1A.0025s0090, SapurV1A.0025s0110, SapurV1A.0025s0120, SapurV1A.0025s0190, SapurV1A.0025s0240, SapurV1A.0025s0320, SapurV1A.0025s0330, SapurV1A.0025s0350, SapurV1A.0025s0370, SapurV1A.0025s0390, SapurV1A.0025s0400, SapurV1A.0025s0410, SapurV1A.0025s0430, SapurV1A.0025s0510, SapurV1A.0025s0530, SapurV1A.0025s0540, SapurV1A.0025s0560, SapurV1A.0025s0600, SapurV1A.0025s0620, SapurV1A.0025s0630, SapurV1A.0025s0640, SapurV1A.0025s0650,
SapurV1A.0025s0720, SapurV1A.0025s0830, SapurV1A.0025s0840, SapurV1A.0025s0860, SapurV1A.0025s0870, SapurV1A.0026s0050, SapurV1A.0026s0130, SapurV1A.0026s0140, SapurV1A.0026s0170, SapurV1A.0026s0270, SapurV1A.0026s0340, SapurV1A.0026s0370, SapurV1A.0026s0380, SapurV1A.0027s0030, SapurV1A.0027s0040, SapurV1A.0027s0070, SapurV1A.0027s0080, SapurV1A.0027s0100, SapurV1A.0027s0140, SapurV1A.0027s0170, SapurV1A.0027s0190, SapurV1A.0027s0240, SapurV1A.0027s0290, SapurV1A.0027s0370, SapurV1A.0027s0400,
SapurV1A.0027s0520, SapurV1A.0027s0540, SapurV1A.0027s0600, SapurV1A.0027s0610, SapurV1A.0027s0620, SapurV1A.0027s0640, SapurV1A.0027s0700, SapurV1A.0027s0760, SapurV1A.0027s0820, SapurV1A.0027s0860, SapurV1A.0027s0880, SapurV1A.0027s0910, SapurV1A.0027s0930, SapurV1A.0027s0940, SapurV1A.0028s0020, SapurV1A.0028s0060, SapurV1A.0028s0100, SapurV1A.0028s0130, SapurV1A.0028s0150, SapurV1A.0028s0170, SapurV1A.0028s0230, SapurV1A.0028s0240, SapurV1A.0028s0250, SapurV1A.0028s0260, SapurV1A.0028s0300,
SapurV1A.0028s0320, SapurV1A.0028s0400, SapurV1A.0028s0510, SapurV1A.0028s0560, SapurV1A.0028s0710, SapurV1A.0028s0730, SapurV1A.0028s0740, SapurV1A.0028s0770, SapurV1A.0029s0010, SapurV1A.0029s0080, SapurV1A.0029s0090, SapurV1A.0029s0110, SapurV1A.0029s0140, SapurV1A.0029s0150, SapurV1A.0029s0160, SapurV1A.0029s0220, SapurV1A.0029s0230, SapurV1A.0029s0260, SapurV1A.0029s0290, SapurV1A.0029s0320, SapurV1A.0029s0340, SapurV1A.0029s0400, SapurV1A.0029s0420, SapurV1A.0029s0430, SapurV1A.0029s0450,
SapurV1A.0029s0460, SapurV1A.0029s0490, SapurV1A.0029s0520, SapurV1A.0029s0560, SapurV1A.0029s0580, SapurV1A.0029s0610, SapurV1A.0029s0650, SapurV1A.0029s0660, SapurV1A.0029s0700, SapurV1A.0029s0750, SapurV1A.0029s0810, SapurV1A.0029s0820, SapurV1A.0030s0020, SapurV1A.0030s0050, SapurV1A.0030s0100, SapurV1A.0030s0110, SapurV1A.0030s0130, SapurV1A.0030s0140, SapurV1A.0030s0160, SapurV1A.0030s0180, SapurV1A.0030s0190, SapurV1A.0030s0210, SapurV1A.0030s0240, SapurV1A.0030s0280, SapurV1A.0030s0300,
SapurV1A.0030s0310, SapurV1A.0030s0330, SapurV1A.0030s0390, SapurV1A.0030s0410, SapurV1A.0030s0420, SapurV1A.0030s0450, SapurV1A.0030s0460, SapurV1A.0030s0480, SapurV1A.0031s0050, SapurV1A.0031s0070, SapurV1A.0031s0080, SapurV1A.0031s0090, SapurV1A.0031s0100, SapurV1A.0031s0220, SapurV1A.0031s0230, SapurV1A.0031s0320, SapurV1A.0031s0360, SapurV1A.0031s0370, SapurV1A.0031s0380, SapurV1A.0031s0400, SapurV1A.0031s0420, SapurV1A.0031s0430, SapurV1A.0031s0450, SapurV1A.0031s0470, SapurV1A.0031s0490,
SapurV1A.0031s0500, SapurV1A.0032s0030, SapurV1A.0032s0080, SapurV1A.0032s0100, SapurV1A.0032s0150, SapurV1A.0032s0210, SapurV1A.0032s0260, SapurV1A.0032s0300, SapurV1A.0032s0320, SapurV1A.0032s0330, SapurV1A.0032s0430, SapurV1A.0032s0450, SapurV1A.0032s0460, SapurV1A.0032s0500, SapurV1A.0032s0530, SapurV1A.0032s0540, SapurV1A.0032s0620, SapurV1A.0032s0720, SapurV1A.0033s0090, SapurV1A.0033s0120, SapurV1A.0033s0130, SapurV1A.0033s0150, SapurV1A.0033s0170, SapurV1A.0033s0190, SapurV1A.0033s0200,
SapurV1A.0033s0220, SapurV1A.0033s0270, SapurV1A.0033s0300, SapurV1A.0033s0430, SapurV1A.0033s0460, SapurV1A.0033s0490, SapurV1A.0033s0550, SapurV1A.0033s0570, SapurV1A.0033s0580, SapurV1A.0033s0600, SapurV1A.0033s0620, SapurV1A.0033s0630, SapurV1A.0033s0720, SapurV1A.0033s0730, SapurV1A.0033s0740, SapurV1A.0033s0760, SapurV1A.0034s0010, SapurV1A.0034s0040, SapurV1A.0034s0110, SapurV1A.0034s0130, SapurV1A.0034s0180, SapurV1A.0034s0240, SapurV1A.0034s0260, SapurV1A.0034s0360, SapurV1A.0034s0410,
SapurV1A.0034s0420, SapurV1A.0034s0500, SapurV1A.0034s0510, SapurV1A.0034s0620, SapurV1A.0034s0630, SapurV1A.0034s0700, SapurV1A.0034s0720, SapurV1A.0034s0740, SapurV1A.0034s0750, SapurV1A.0034s0770, SapurV1A.0034s0780, SapurV1A.0034s0790, SapurV1A.0034s0800, SapurV1A.0034s0830, SapurV1A.0035s0090, SapurV1A.0035s0110, SapurV1A.0035s0130, SapurV1A.0035s0150, SapurV1A.0035s0160, SapurV1A.0035s0170, SapurV1A.0035s0190, SapurV1A.0035s0200, SapurV1A.0035s0210, SapurV1A.0035s0310, SapurV1A.0035s0350,
SapurV1A.0035s0360, SapurV1A.0035s0370, SapurV1A.0035s0380, SapurV1A.0035s0390, SapurV1A.0035s0450, SapurV1A.0035s0460, SapurV1A.0035s0480, SapurV1A.0035s0490, SapurV1A.0035s0520, SapurV1A.0035s0530, SapurV1A.0035s0540, SapurV1A.0035s0550, SapurV1A.0035s0590, SapurV1A.0035s0630, SapurV1A.0035s0670, SapurV1A.0035s0690, SapurV1A.0035s0710, SapurV1A.0035s0790, SapurV1A.0035s0830, SapurV1A.0035s0910, SapurV1A.0036s0020, SapurV1A.0036s0030, SapurV1A.0036s0050, SapurV1A.0036s0110, SapurV1A.0036s0160,
SapurV1A.0036s0170, SapurV1A.0036s0210, SapurV1A.0036s0220, SapurV1A.0036s0240, SapurV1A.0036s0250, SapurV1A.0036s0270, SapurV1A.0036s0310, SapurV1A.0036s0370, SapurV1A.0036s0380, SapurV1A.0036s0400, SapurV1A.0036s0420, SapurV1A.0036s0510, SapurV1A.0036s0530, SapurV1A.0036s0620, SapurV1A.0036s0630, SapurV1A.0036s0660, SapurV1A.0036s0720, SapurV1A.0036s0740, SapurV1A.0036s0760, SapurV1A.0036s0770, SapurV1A.0036s0870, SapurV1A.0036s0930, SapurV1A.0036s0950, SapurV1A.0036s0980, SapurV1A.0036s1090,
SapurV1A.0036s1100, SapurV1A.0036s1110, SapurV1A.0036s1170, SapurV1A.0036s1190, SapurV1A.0036s1200, SapurV1A.0036s1240, SapurV1A.0036s1270, SapurV1A.0037s0040, SapurV1A.0037s0060, SapurV1A.0037s0090, SapurV1A.0037s0150, SapurV1A.0037s0200, SapurV1A.0037s0220, SapurV1A.0037s0240, SapurV1A.0037s0250, SapurV1A.0037s0280, SapurV1A.0037s0300, SapurV1A.0037s0310, SapurV1A.0037s0320, SapurV1A.0037s0390, SapurV1A.0037s0410, SapurV1A.0037s0440, SapurV1A.0037s0480, SapurV1A.0037s0490, SapurV1A.0037s0520,
SapurV1A.0037s0530, SapurV1A.0037s0560, SapurV1A.0037s0620, SapurV1A.0037s0680, SapurV1A.0038s0070, SapurV1A.0038s0090, SapurV1A.0038s0140, SapurV1A.0038s0180, SapurV1A.0038s0200, SapurV1A.0038s0210, SapurV1A.0038s0230, SapurV1A.0038s0240, SapurV1A.0038s0270, SapurV1A.0038s0280, SapurV1A.0038s0290, SapurV1A.0038s0310, SapurV1A.0038s0320, SapurV1A.0038s0340, SapurV1A.0038s0390, SapurV1A.0038s0500, SapurV1A.0038s0510, SapurV1A.0038s0520, SapurV1A.0038s0550, SapurV1A.0038s0580, SapurV1A.0038s0590,
SapurV1A.0038s0650, SapurV1A.0038s0690, SapurV1A.0038s0700, SapurV1A.0038s0710, SapurV1A.0038s0760, SapurV1A.0038s0770, SapurV1A.0038s0790, SapurV1A.0038s0810, SapurV1A.0038s0840, SapurV1A.0038s0860, SapurV1A.0038s0880, SapurV1A.0038s0910, SapurV1A.0038s0920, SapurV1A.0039s0040, SapurV1A.0039s0100, SapurV1A.0039s0110, SapurV1A.0039s0120, SapurV1A.0039s0290, SapurV1A.0039s0310, SapurV1A.0039s0320, SapurV1A.0039s0330, SapurV1A.0039s0340, SapurV1A.0039s0380, SapurV1A.0039s0480, SapurV1A.0039s0490,
SapurV1A.0039s0510, SapurV1A.0039s0530, SapurV1A.0039s0620, SapurV1A.0039s0660, SapurV1A.0039s0680, SapurV1A.0039s0690, SapurV1A.0039s0700, SapurV1A.0039s0720, SapurV1A.0040s0010, SapurV1A.0040s0030, SapurV1A.0040s0060, SapurV1A.0040s0110, SapurV1A.0040s0120, SapurV1A.0040s0170, SapurV1A.0040s0180, SapurV1A.0040s0210, SapurV1A.0040s0220, SapurV1A.0040s0230, SapurV1A.0040s0300, SapurV1A.0040s0360, SapurV1A.0040s0380, SapurV1A.0040s0390, SapurV1A.0040s0420, SapurV1A.0040s0520, SapurV1A.0040s0540,
SapurV1A.0040s0560, SapurV1A.0040s0570, SapurV1A.0041s0090, SapurV1A.0041s0120, SapurV1A.0041s0140, SapurV1A.0041s0160, SapurV1A.0041s0170, SapurV1A.0041s0210, SapurV1A.0041s0220, SapurV1A.0041s0250, SapurV1A.0041s0270, SapurV1A.0041s0370, SapurV1A.0041s0480, SapurV1A.0041s0510, SapurV1A.0041s0540, SapurV1A.0041s0630, SapurV1A.0041s0680, SapurV1A.0041s0690, SapurV1A.0041s0740, SapurV1A.0041s0860, SapurV1A.0041s0870, SapurV1A.0042s0010, SapurV1A.0042s0040, SapurV1A.0042s0160, SapurV1A.0042s0170,
SapurV1A.0042s0180, SapurV1A.0042s0190, SapurV1A.0042s0380, SapurV1A.0042s0390, SapurV1A.0042s0430, SapurV1A.0042s0470, SapurV1A.0042s0480, SapurV1A.0042s0490, SapurV1A.0042s0510, SapurV1A.0042s0550, SapurV1A.0042s0590, SapurV1A.0042s0610, SapurV1A.0042s0640, SapurV1A.0042s0660, SapurV1A.0042s0670, SapurV1A.0042s0740, SapurV1A.0043s0060, SapurV1A.0043s0100, SapurV1A.0043s0230, SapurV1A.0043s0270, SapurV1A.0043s0280, SapurV1A.0043s0350, SapurV1A.0043s0370, SapurV1A.0043s0460, SapurV1A.0043s0470,
SapurV1A.0043s0510, SapurV1A.0043s0540, SapurV1A.0043s0550, SapurV1A.0043s0560, SapurV1A.0043s0590, SapurV1A.0043s0680, SapurV1A.0043s0720, SapurV1A.0043s0760, SapurV1A.0043s0780, SapurV1A.0043s0830, SapurV1A.0043s0880, SapurV1A.0043s0890, SapurV1A.0043s0900, SapurV1A.0043s0940, SapurV1A.0043s0960, SapurV1A.0044s0010, SapurV1A.0044s0030, SapurV1A.0044s0050, SapurV1A.0044s0060, SapurV1A.0044s0130, SapurV1A.0044s0140, SapurV1A.0044s0170, SapurV1A.0044s0180, SapurV1A.0044s0230, SapurV1A.0044s0270,
SapurV1A.0044s0320, SapurV1A.0044s0330, SapurV1A.0044s0340, SapurV1A.0044s0350, SapurV1A.0044s0390, SapurV1A.0044s0420, SapurV1A.0044s0430, SapurV1A.0044s0470, SapurV1A.0044s0500, SapurV1A.0044s0510, SapurV1A.0044s0590, SapurV1A.0044s0610, SapurV1A.0044s0660, SapurV1A.0044s0670, SapurV1A.0044s0700, SapurV1A.0045s0030, SapurV1A.0045s0150, SapurV1A.0045s0190, SapurV1A.0045s0200, SapurV1A.0045s0270, SapurV1A.0045s0290, SapurV1A.0045s0300, SapurV1A.0045s0340, SapurV1A.0045s0350, SapurV1A.0045s0380,
SapurV1A.0045s0410, SapurV1A.0045s0420, SapurV1A.0045s0430, SapurV1A.0045s0440, SapurV1A.0045s0460, SapurV1A.0045s0480, SapurV1A.0045s0490, SapurV1A.0045s0510, SapurV1A.0045s0550, SapurV1A.0045s0600, SapurV1A.0045s0610, SapurV1A.0045s0620, SapurV1A.0045s0640, SapurV1A.0045s0650, SapurV1A.0045s0660, SapurV1A.0045s0670, SapurV1A.0045s0680, SapurV1A.0045s0690, SapurV1A.0045s0700, SapurV1A.0045s0760, SapurV1A.0046s0010, SapurV1A.0046s0020, SapurV1A.0046s0060, SapurV1A.0046s0100, SapurV1A.0046s0150
